hydroxyjasmonate sulfate biosynthesis

Organism: Oryza meridionalis
Source: OmeridionalisCyc enzyme list, placed on PMN pathways by enzyme name (computationally predicted pathway/genome database)

Identifier: PWY-6235
Synonyms: OHJA sulfate biosynthesis; hydroxyjasmonic acid sulfate biosynthesis
Pathway class: Jasmonate Biosynthesis
Linked pathways: a jasmonate -> jasmonic acid biosynthesis; (-)-jasmonate -> jasmonic acid biosynthesis
Evidence in the reference record: experimental
References: PMID 12637544

Summary (from the reference record of this pathway):
Jasmonates are an important class of compounds, related to jasmonic acid, found in many, if not all, plant species. These compounds may participate in a number of biological processes including resistance to herbivores and some pathogens, senescence, reproductive development, and protection against ozone (reviewed in [PMID 19025383, 16807821, 17513307]). Many different jasmonate precursors and jasmonate derivatives, including trans-12-hydroxyjasmonate (12-OHJA) and a 12-hydroxyjasmonate sulfate (12-OHJA sulfate) have been identified throughout the plant kingdom [PMID 17995915]. No biological activity has been attributed to the sulfated 12-OHJA derivative. Unlike the active compound, methyl JA, a 12-hydroxyjasmonate sulfate does not inhibit germination or root elongation in tomato seedlings [PMID 17995915]. Moreover, this is not likely to be a hydrolyzable storage form of hydroxyjasmonate because the Arabidopsis genome is not predicted to encode sulfatases [PMID 12637544]. The biological relevance of 12-OHJA is more ambiguous. trans-12-hydroxyjasmonate behaves the same as a 12-hydroxyjasmonate sulfate in root growth and germination assays in tomato, suggesting that it is also biologically inactive in that species [PMID 17995915]. However, 12-OHJA can induce tuber formation in potatoes. 12-OHJA also prompts distinct sets of transcriptional changes when compared to other jasmonates in tomato [PMID 17995915]. Neither of these compounds has been functionally characterized in Arabidopsis thaliana. Two enzymes are required for this biological pathway. To date, no hydroxylase capable of catalyzing the formation of trans-12-hydroxyjasmonate or an 11-hydroxyjasmonate have been identified. But, in vitro analyses have led to the indentification of an enzyme, sulfotransferase, capable of acting on both these substrates [PMID 12637544]. As seen with other aspects of the JA biosynthetic pathway, there may be multiple levels of regulation controlling the synthesis of these compounds. For example, transcript levels of the ST2A enzyme are up-regulated by its substrate, trans-12-hydroxyjasmonate indicating a possible feed-forward loop to tightly regulate the level of free 12-OHJA in Arabidopsis thaliana [PMID 12637544].

Reactions in order:
1. a jasmonate + dioxygen + NADPH + H+ => tuberonic acid + NADP+ + H2O (EC 1.14.13.dl; RXN-10450)
   no enzyme is linked to this step in the database
2. tuberonic acid + 3'-phosphoadenylyl-sulfate => adenosine 3',5'-bisphosphate + a 12-hydroxyjasmonate sulfate + H+ (EC 2.8.2; RXN-10451)
   enzyme: 12-hydroxyjasmonate sulfotransferase, encoded by OMERI12G00670, OMERI06G20580, OMERI04G16270

Genes (3): OMERI12G00670, OMERI06G20580, OMERI04G16270
